Organism: Sediminicurvatus halobius. Proteins placed by automatic annotation (unreviewed entries).

Sub-pathway: alpha-ribazole from 5,6-dimethylbenzimidazole
Step 1 of 2: nicotinate-nucleotide--dimethylbenzimidazole phosphoribosyltransferase (EC 2.4.2.21). Genes: cobT (DEM34_09770, A0A2U2N236)
  5,6-dimethylbenzimidazole + nicotinate beta-D-ribonucleotide = alpha-ribazole 5'-phosphate + nicotinate + H(+) [RHEA:11196]

Pathway: alpha-ribazole biosynthesis (nucleoside biosynthesis) in Sediminicurvatus halobius.
